Pathway: Pentose phosphate pathway - Vreelandella olivaria
KEGG pathway hol00030
Organism: Vreelandella olivaria (Prokaryotes > Bacteria > other Gammaproteobacteria > Vreelandella)
Derived from the reference map by orthology, which does not show that the pathway is active here.
Class: Metabolism > Carbohydrate metabolism

[Pentose phosphate pathway (Pentose phosphate cycle) (module M00004, partly present)]
1) beta-D-Glucose 6-phosphate => D-Glucono-1,5-lactone 6-phosphate. beta-D-Glucose 6-phosphate + NADP+ <=> D-Glucono-1,5-lactone 6-phosphate + NADPH + H+ (R02736, EC 1.1.1.363, 1.1.1.49). Catalysed by glucose-6-phosphate 1-dehydrogenase: zwf (HORIV_41280). Alternatively: beta-D-Glucose 6-phosphate + NAD+ <=> D-Glucono-1,5-lactone 6-phosphate + NADH + H+ (R10907, EC 1.1.1.363). Catalysed by glucose-6-phosphate 1-dehydrogenase: zwf.
2) D-Glucono-1,5-lactone 6-phosphate => 6-Phospho-D-gluconate. D-Glucono-1,5-lactone 6-phosphate + H2O <=> 6-Phospho-D-gluconate (R02035, EC 3.1.1.31). Catalysed by 6-phosphogluconolactonase: HORIV_41260.
3) 6-Phospho-D-gluconate => D-Ribulose 5-phosphate. Reaction R01528 or R10221. No gene is listed for this step.
4) D-Ribulose 5-phosphate <=> D-Xylulose 5-phosphate (R01529, EC 5.1.3.1). Catalysed by ribulose-phosphate 3-epimerase: rpe (HORIV_44490).
5) From the product of step 3: D-Ribulose 5-phosphate <=> D-Ribose 5-phosphate. Reaction R01056. No gene is listed for this step.
6) D-Ribose 5-phosphate + D-Xylulose 5-phosphate <=> Sedoheptulose 7-phosphate + D-Glyceraldehyde 3-phosphate. Sedoheptulose 7-phosphate + D-Glyceraldehyde 3-phosphate <=> D-Ribose 5-phosphate + D-Xylulose 5-phosphate (R01641, EC 2.2.1.1). Catalysed by transketolase: HORIV_05370, HORIV_05380, HORIV_05390.
7) Sedoheptulose 7-phosphate + D-Glyceraldehyde 3-phosphate <=> D-Erythrose 4-phosphate + D-Fructose 6-phosphate (R08575, EC 2.2.1.2). Catalysed by transaldolase: tal (HORIV_18400).
8) D-Erythrose 4-phosphate + D-Xylulose 5-phosphate <=> D-Fructose 6-phosphate + D-Glyceraldehyde 3-phosphate. D-Fructose 6-phosphate + D-Glyceraldehyde 3-phosphate <=> D-Erythrose 4-phosphate + D-Xylulose 5-phosphate (R01067, EC 2.2.1.1). Catalysed by transketolase: HORIV_05370, HORIV_05380, HORIV_05390.
9) D-Fructose 6-phosphate <=> alpha-D-Glucose 6-phosphate. alpha-D-Glucose 6-phosphate <=> D-Fructose 6-phosphate (R13199, EC 5.3.1.9). Catalysed by glucose-6-phosphate isomerase: HORIV_24420, HORIV_41930.
10) alpha-D-Glucose 6-phosphate <=> beta-D-Glucose 6-phosphate (R02739, EC 5.3.1.9). Catalysed by glucose-6-phosphate isomerase: HORIV_24420, HORIV_41930.

[Formaldehyde assimilation, ribulose monophosphate pathway (module M00345, partly present)]
1) D-Ribulose 5-phosphate + Formaldehyde <=> D-arabino-Hex-3-ulose 6-phosphate. Reaction R05338. No gene is listed for this step.
2) D-arabino-Hex-3-ulose 6-phosphate <=> D-Fructose 6-phosphate. Reaction R05339. No gene is listed for this step.
3) D-Fructose 6-phosphate => D-Fructose 1,6-bisphosphate. ATP + D-Fructose 6-phosphate <=> ADP + D-Fructose 1,6-bisphosphate (R00756, EC 2.7.1.11). Catalysed by ATP-dependent phosphofructokinase / diphosphate-dependent phosphofructokinase: pfp (HORIV_30300).
4) D-Fructose 1,6-bisphosphate <=> D-Glyceraldehyde 3-phosphate. D-Fructose 1,6-bisphosphate <=> Glycerone phosphate + D-Glyceraldehyde 3-phosphate (R01068, EC 4.1.2.13). Catalysed by fructose-bisphosphate aldolase, class II: HORIV_05300; fructose-bisphosphate aldolase, class I: fbaB (HORIV_61920).

[Further reactions]
* 2-Dehydro-3-deoxy-6-phospho-D-gluconate <=> D-Glyceraldehyde 3-phosphate + Pyruvate (R05605, EC 4.1.2.14). Catalysed by 2-dehydro-3-deoxyphosphogluconate aldolase / (4S)-4-hydroxy-2-oxoglutarate aldolase: eda (HORIV_41250).
* D-Ribose 5-phosphate <=> 5-Phospho-alpha-D-ribose 1-diphosphate. ATP + D-Ribose 5-phosphate <=> AMP + 5-Phospho-alpha-D-ribose 1-diphosphate (R01049, EC 2.7.6.1). Catalysed by ribose-phosphate pyrophosphokinase: prs (HORIV_48000).
* 6-Phospho-D-gluconate => 6-Phospho-2-dehydro-D-gluconate. 6-Phospho-D-gluconate + NAD+ <=> 6-Phospho-2-dehydro-D-gluconate + NADH + H+ (R02032, EC 1.1.1.43). Catalysed by phosphogluconate 2-dehydrogenase: HORIV_24120.
* 6-Phospho-D-gluconate => 6-Phospho-2-dehydro-D-gluconate. 6-Phospho-D-gluconate + NADP+ <=> 6-Phospho-2-dehydro-D-gluconate + NADPH + H+ (R02034, EC 1.1.1.43). Catalysed by phosphogluconate 2-dehydrogenase: HORIV_24120.
* D-Fructose 6-phosphate <=> D-Fructose 1,6-bisphosphate. Diphosphate + D-Fructose 6-phosphate <=> Orthophosphate + D-Fructose 1,6-bisphosphate (R00764, EC 2.7.1.90). Catalysed by ATP-dependent phosphofructokinase / diphosphate-dependent phosphofructokinase: pfp.
* alpha-D-Glucose 6-phosphate <=> beta-D-Fructose 6-phosphate (R02740, EC 5.3.1.9). Catalysed by glucose-6-phosphate isomerase: HORIV_24420, HORIV_41930.
* D-Gluconic acid => 6-Phospho-D-gluconate. ATP + D-Gluconic acid <=> ADP + 6-Phospho-D-gluconate (R01737, EC 2.7.1.12). Catalysed by gluconokinase: idnK (HORIV_18090).
* 2-Keto-D-gluconic acid => 6-Phospho-2-dehydro-D-gluconate. ATP + 2-Keto-D-gluconic acid <=> ADP + 6-Phospho-2-dehydro-D-gluconate (R02658, EC 2.7.1.13). Catalysed by dehydrogluconokinase: HORIV_24130.
* D-Glucono-1,5-lactone => D-Gluconic acid. D-Glucono-1,5-lactone + H2O <=> D-Gluconic acid (R01519, EC 3.1.1.17). Catalysed by gluconolactonase: HORIV_46330.
* alpha-D-Ribose 1-phosphate <=> D-Ribose 5-phosphate (R01057, EC 5.4.2.7). Catalysed by phosphopentomutase: deoB (HORIV_16430).
* 2-Deoxy-D-ribose 1-phosphate <=> 2-Deoxy-D-ribose 5-phosphate (R02749, EC 5.4.2.7). Catalysed by phosphopentomutase: deoB.
* 2-Deoxy-D-ribose 5-phosphate <=> D-Glyceraldehyde 3-phosphate. 2-Deoxy-D-ribose 5-phosphate <=> D-Glyceraldehyde 3-phosphate + Acetaldehyde (R01066, EC 4.1.2.4). Catalysed by deoxyribose-phosphate aldolase: HORIV_16450.
* D-Glucose => D-Glucono-1,5-lactone. D-Glucose + Ubiquinone <=> D-Glucono-1,5-lactone + Ubiquinol (R06620, EC 1.1.5.2). Catalysed by quinoprotein glucose dehydrogenase: HORIV_24820.

[Modules complete in this genome]
* PRPP biosynthesis, ribose-5P => PRPP (M00005)
